Organism: Salvia bowleyana
Source: MapMan bin assignment (PLAZA 5.0)

Transport protein (1):
SalBow6G1344

Sulfhydryl oxidase (2):
SalBow6G1186, SalBow6G6323

MapMan bin: Coenzyme metabolism > iron-sulfur cluster assembly machinery > mitochondrial ISC system > export machinery
Identifier: 7.11.2.3
Parent bin: Coenzyme metabolism > iron-sulfur cluster assembly machinery > mitochondrial ISC system
Child terms with annotated genes: Coenzyme metabolism > iron-sulfur cluster assembly machinery > mitochondrial ISC system > export machinery > transport protein (ATM) (1); Coenzyme metabolism > iron-sulfur cluster assembly machinery > mitochondrial ISC system > export machinery > sulfhydryl oxidase (ERV1) (2)
